Oleispira_sp__MAG_01__testmultiplegenomes_RAST_fbamodel_SEED_model (TheMEMOLab/SalmonMicrobialGenomeAtlas_SMGA): Glycerophospholipid metabolism
Organism: Oleispira sp.
7 reactions and 7 genes.
The model file names no subsystems; reactions are grouped by the subsystem or pathway that their identifiers have in BiGG, VMH, KEGG or MetaCyc, so a group may be only a fragment of its pathway.

1. sn-Glycero-3-phosphocholine glycerophosphohydrolase, EC 3.1.4.2, 3.1.4.46
   H2O + Glycerophosphocholine => H+ + Glycerol-3-phosphate + Choline  (cytosol_0)
   Genes: Oleispira_sp._MAG_01__testmultiplegenomes.RAST.CDS.115 or Oleispira_sp._MAG_01__testmultiplegenomes.RAST.CDS.2204

2. sn-Glycerol-3-phosphate:NADP+ 2-oxidoreductase, EC 1.1.1.94
   NADP + Glycerol-3-phosphate <=> NADPH + H+ + Glycerone-phosphate  (cytosol_0)
   Genes: Oleispira_sp._MAG_01__testmultiplegenomes.RAST.CDS.1996

3. sn-Glycerol-3-phosphate:NAD+ 2-oxidoreductase, EC 1.1.1.8, 1.1.1.94
   NAD + Glycerol-3-phosphate <=> NADH + H+ + Glycerone-phosphate  (cytosol_0)
   Genes: Oleispira_sp._MAG_01__testmultiplegenomes.RAST.CDS.1996

4. sn-Glycerol-3-phosphate:(acceptor) 2-oxidoreductase, EC 1.1.5.3, 1.1.99.5
   FAD + H+ + Glycerol-3-phosphate <=> Glycerone-phosphate + FADH2  (cytosol_0)
   Genes: Oleispira_sp._MAG_01__testmultiplegenomes.RAST.CDS.261

5. CTP:sn-glycerol-3-phosphate cytidylyltransferase, EC 2.7.7.39
   CTP + Glycerol-3-phosphate => PPi + CDPglycerol  (cytosol_0)
   Genes: Oleispira_sp._MAG_01__testmultiplegenomes.RAST.CDS.847

6. sn-Glycero-3-phosphoethanolamine glycerophosphohydrolase, EC 3.1.4.2, 3.1.4.46
   H2O + Glycerophosphoethanolamine => H+ + Glycerol-3-phosphate + Aminoethanol  (cytosol_0)
   Genes: Oleispira_sp._MAG_01__testmultiplegenomes.RAST.CDS.2204 or Oleispira_sp._MAG_01__testmultiplegenomes.RAST.CDS.115

7. ethanolamine ammonia lyase acetaldehyde forming, EC 4.3.1.7
   Aminoethanol => NH3 + Acetaldehyde  (cytosol_0)
   Genes: Oleispira_sp._MAG_01__testmultiplegenomes.RAST.CDS.1651 or Oleispira_sp._MAG_01__testmultiplegenomes.RAST.CDS.1650

Genes: Oleispira_sp._MAG_01__testmultiplegenomes.RAST.CDS.1996, Oleispira_sp._MAG_01__testmultiplegenomes.RAST.CDS.261, Oleispira_sp._MAG_01__testmultiplegenomes.RAST.CDS.1651, Oleispira_sp._MAG_01__testmultiplegenomes.RAST.CDS.1650, Oleispira_sp._MAG_01__testmultiplegenomes.RAST.CDS.115, Oleispira_sp._MAG_01__testmultiplegenomes.RAST.CDS.2204, Oleispira_sp._MAG_01__testmultiplegenomes.RAST.CDS.847